DTDP-L-rhamnose biosynthesis in Microbispora bryophytorum

Class: Carbohydrate biosynthesis. Proteins placed by automatic annotation (unreviewed entries).

Member: dTDP-4-dehydrorhamnose 3,5-epimerase (EC 5.1.3.13). Genes: GCM10011574_01630 (A0A8H9LAX2)
  dTDP-4-dehydro-6-deoxy-alpha-D-glucose = dTDP-4-dehydro-beta-L-rhamnose [RHEA:16969]
Other members. Genes: rfbD (GCM10011574_01670, A0A8H9GY55)
